AGORA2 Paeniclostridium sordellii JGS6956: Nucleotide salvage pathway
Organism: Paeniclostridium sordellii JGS6956
4 reactions and 5 genes.
Reactions are grouped by the subsystem they have in other AGORA2 strains.

1. Adenine Phosphoribosyltransferase, EC 2.4.2.7, 2.4.2.8
   Adenine + 5-Phospho-alpha-D-ribose 1-diphosphate -> AMP + Diphosphate  (cytoplasm)
   Genes: Paeniclostridium_sordellii_JGS6956__.RAST.CDS.3177
   Rhea 16612; KEGG R00190; MetaNetX MNXR95482

2. Guanine Phosphoribosyltransferase, EC 2.4.2.22, 2.4.2.7, 2.4.2.8
   Guanine + 5-Phospho-alpha-D-ribose 1-diphosphate -> GMP + Diphosphate  (cytoplasm)
   Genes: Paeniclostridium_sordellii_JGS6956__.RAST.CDS.2516 or Paeniclostridium_sordellii_JGS6956__.RAST.CDS.2929
   Rhea 25427; KEGG R01229; MetaNetX MNXR100409

3. Hypoxanthine Phosphoribosyltransferase (Hypoxanthine), EC 2.4.2.8
   Hypoxanthine + 5-Phospho-alpha-D-ribose 1-diphosphate -> IMP + Diphosphate  (cytoplasm)
   Genes: Paeniclostridium_sordellii_JGS6956__.RAST.CDS.2929 or Paeniclostridium_sordellii_JGS6956__.RAST.CDS.2516
   Rhea 17976; KEGG R01132; MetaNetX MNXR100752

4. uracil phosphoribosyltransferase, EC 2.4.2.9
   5-Phospho-alpha-D-ribose 1-diphosphate + uracil -> Diphosphate + UMP  (cytoplasm)
   Genes: Paeniclostridium_sordellii_JGS6956__.RAST.CDS.2442 and (Paeniclostridium_sordellii_JGS6956__.RAST.CDS.2442 or Paeniclostridium_sordellii_JGS6956__.RAST.CDS.69)
   KEGG R00966; MetaNetX MNXR105142

Genes: Paeniclostridium_sordellii_JGS6956__.RAST.CDS.3177, Paeniclostridium_sordellii_JGS6956__.RAST.CDS.2516, Paeniclostridium_sordellii_JGS6956__.RAST.CDS.2929, Paeniclostridium_sordellii_JGS6956__.RAST.CDS.2442, Paeniclostridium_sordellii_JGS6956__.RAST.CDS.69